MapMan bin: Amino acid metabolism > biosynthesis > shikimate family > tryptophan > indole-3-glycerol phosphate synthase
Species: Brachypodium distachyon
Database: MapMan bin assignment (PLAZA 5.0)
Identifier: 4.1.5.3.4
Parent bin: Amino acid metabolism > biosynthesis > shikimate family > tryptophan

Genes assigned to this bin (3):
- LOC100831910 (indole-3-glycerol phosphate synthase, chloroplastic)
- LOC100839441 (indole-3-glycerol phosphate synthase)
- LOC100842503 (indole-3-glycerol phosphate synthase, chloroplastic)
